Gut microbiome atlas model msp_1818: Pentose and glucuronate interconversions
Organism: unclassified Saccharopolyspora (metagenomic species pangenome msp_1818)
21 reactions.
The model file names no subsystems; reactions are grouped by the subsystem or pathway that their identifiers have in BiGG, VMH, KEGG or MetaCyc, so a group may be only a fragment of its pathway.

1. 2,5-dioxopentanoate:NADP+ 5-oxidoreductase (rxn00196), EC 1.2.1.26
   H2O + NADP + 2,5-Dioxopentanoate => NADPH + 2-Oxoglutarate + 2 H+  (cytosol)

2. UTP:alpha-D-glucose-1-phosphate uridylyltransferase (rxn00213), EC 2.7.7.9
   UTP + Glucose-1-phosphate <=> PPi + UDP-glucose  (cytosol)

3. UDPglucose:NAD+ oxidoreductase (rxn00211), EC 1.1.1.22
   H2O + 2 NAD + UDP-glucose => 2 NADH + 3 H+ + UDPglucuronate  (cytosol)

4. UDPglucuronate beta-D-glucuronosyltransferase (acceptor-unspecific) (rxn14014), EC 2.4.1.17
   UDPglucuronate + ROH <=> UDP + Glucuronide  (cytosol)

5. beta-D-Glucuronoside glucuronosohydrolase (rxn06005), EC 3.2.1.31
   H2O + Glucuronide => Alcohol + Glucuronate  (cytosol)

6. D-Glucuronate ketol-isomerase (rxn01080), EC 5.3.1.12
   Glucuronate <=> D-Fructuronate  (cytosol)

7. D-Xylose ketol-isomerase (rxn01044), EC 5.3.1.5
   Xylose <=> D-Lyxulose  (cytosol)

8. ATP:D-xylulose 5-phosphotransferase (rxn01199), EC 2.7.1.17
   ATP + D-Lyxulose => ADP + D-Xylulose5-phosphate  (cytosol)

9. ATP:D-ribulose 5-phosphotransferase (rxn01114), EC 2.7.1.16, 2.7.1.47
   ATP + D-Ribulose => ADP + D-Ribulose5-phosphate  (cytosol)

10. D-Altronate hydro-lyase (rxn01122), EC 4.2.1.7
   D-Altronate => H2O + 2-keto-3-deoxygluconate  (cytosol)

11. L-Arabitol:NAD+ 1-oxidoreductase (rxn01290), EC 1.1.1.21
   NADH + H+ + L-Arabinose => NAD + L-Lyxitol  (cytosol)

12. L-Arabitol:NADP+ 1-oxidoreductase (rxn01291), EC 1.1.1.21
   NADPH + H+ + L-Arabinose => NADP + L-Lyxitol  (cytosol)

13. Ribitol:NAD+ 2-oxidoreductase (rxn01383), EC 1.1.1.56
   NADH + H+ + D-Ribulose => NAD + Ribitol  (cytosol)

14. D-Xylonolactone lactonohydrolase (rxn01751), EC 3.1.1.68
   H2O + D-Xylonolactone => H+ + D-Xylonate  (cytosol)

15. ATP:L-ribulose 5-phosphotransferase (rxn01763), EC 2.7.1.16
   ATP + L-Ribulose => ADP + L-ribulose-5-phosphate  (cytosol)

16. 5-Dehydro-4-deoxy-D-glucuronate ketol-isomerase (rxn03043), EC 5.3.1.17
   5-Dehydro-4-deoxy-D-glucuronate <=> 2,5-Diketo-3-deoxy-D-gluconate  (cytosol)

17. 2-Dehydro-3-deoxy-D-gluconate:NAD+ 5-oxidoreductase (rxn01124), EC 1.1.1.125, 1.1.1.127
   NADH + H+ + 2,5-Diketo-3-deoxy-D-gluconate => NAD + 2-keto-3-deoxygluconate  (cytosol)

18. D-mannonate hydro-lyase (rxn03885), EC 4.2.1.8
   D-Mannonate => H2O + 2-keto-3-deoxygluconate  (cytosol)

19. D-arabinitol:NAD+ 2-oxidoreductase (D-ribulose-forming) (rxn04932), EC 1.1.1.250
   NADH + H+ + D-Ribulose => NAD + D-Lyxitol  (cytosol)

20. rxn05122, EC 3.2.1.67
   H2O + Digalacturonate => 2 D-Galacturonate  (cytosol)

21. D-Galacturonate ketol-isomerase (rxn01457), EC 5.3.1.12
   D-Galacturonate <=> D-Tagaturonate  (cytosol)